Pyridoxine 5'-phosphate biosynthesis in Photobacterium sanctipauli

Class: Cofactor biosynthesis. Proteins placed by automatic annotation (unreviewed entries).

Sub-pathway: pyridoxine 5'-phosphate from D-erythrose 4-phosphate
Step 1 of 5: erythrose-4-phosphate dehydrogenase (EC 1.2.1.72). Genes: epd (C9I98_16090, A0A2T3NQQ2)
  D-erythrose 4-phosphate + NAD(+) + H2O = 4-phospho-D-erythronate + NADH + 2 H(+) [RHEA:12056]
Step 2 of 5: 4-phosphoerythronate dehydrogenase (EC 1.1.1.290). Genes: pdxB (C9I98_11155, A0A2T3NTC6)
  4-phospho-D-erythronate + NAD(+) = (R)-3-hydroxy-2-oxo-4-phosphooxybutanoate + NADH + H(+) [RHEA:18829]
Step 3 of 5: phosphoserine transaminase (EC 2.6.1.52). Genes: serC (C9I98_16950, A0A2T3NQ49)
  4-(phosphooxy)-L-threonine + 2-oxoglutarate = (R)-3-hydroxy-2-oxo-4-phosphooxybutanoate + L-glutamate [RHEA:16573]
  O-phospho-L-serine + 2-oxoglutarate = 3-phosphooxypyruvate + L-glutamate [RHEA:14329]
Step 4 of 5: 4-hydroxythreonine-4-phosphate dehydrogenase (EC 1.1.1.262). Genes: pdxA (C9I98_21130, A0A2T3NIU3)
  4-(phosphooxy)-L-threonine + NAD(+) = 3-amino-2-oxopropyl phosphate + CO2 + NADH [RHEA:32275]
Step 5 of 5: pyridoxine 5'-phosphate synthase (EC 2.6.99.2). Genes: pdxJ (C9I98_16280, A0A2T3NQT6)
  3-amino-2-oxopropyl phosphate + 1-deoxy-D-xylulose 5-phosphate = pyridoxine 5'-phosphate + phosphate + 2 H2O + H(+) [RHEA:15265]
